Vesicle trafficking > ER export trafficking > Coat protein II (COPII) coatomer machinery > coat protein complex
Tarenaya hassleriana, MapMan bin assignment (PLAZA 5.0)

Identifier: 22.1.1.1
Parent bin: Vesicle trafficking > ER export trafficking > Coat protein II (COPII) coatomer machinery
Child terms with annotated genes: Vesicle trafficking > ER export trafficking > Coat protein II (COPII) coatomer machinery > coat protein complex > scaffolding component Sec13 (3); Vesicle trafficking > ER export trafficking > Coat protein II (COPII) coatomer machinery > coat protein complex > scaffolding component Sec31 (2); Vesicle trafficking > ER export trafficking > Coat protein II (COPII) coatomer machinery > coat protein complex > Sec23/24 cargo adaptor subcomplex (10)

Vesicle trafficking > ER export trafficking > Coat protein II (COPII) coatomer machinery > coat protein complex > scaffolding component Sec13 (3):
- THA.LOC104822379
- THA.LOC104802411
- THA.LOC104821058

Vesicle trafficking > ER export trafficking > Coat protein II (COPII) coatomer machinery > coat protein complex > scaffolding component Sec31 (2):
- THA.LOC104801971
- THA.LOC104823030

Vesicle trafficking > ER export trafficking > Coat protein II (COPII) coatomer machinery > coat protein complex > Sec23/24 cargo adaptor subcomplex (10):
THA.LOC104801100, THA.LOC104800200, THA.LOC104808675, THA.LOC104804778, THA.LOC104802675, THA.LOC104801866, THA.LOC104810187, THA.LOC104807736, THA.LOC104818954, THA.LOC104800952
